One subsystem of EMBL GEMs Vibrio navarrensis ATCC 51183, a genome-scale metabolic model of Vibrio navarrensis ATCC 51183: 6 reactions and 10 genes.
The model file names no subsystems; reactions are grouped by the subsystem or pathway that their identifiers have in BiGG, VMH, KEGG or MetaCyc, so a group may be only a fragment of its pathway.

reaction | equation | compartment | EC | gene rule | PMID
Glutaminase | L-Glutamine + H2O → L-Glutamate + Ammonium | periplasm | 6.3.5.5 | ansA [WP_039430003_1] | -
Glutamine synthetase | ATP + L-Glutamate + Ammonium → ADP + L-Glutamine + H+ + Phosphate | cytosol | 6.3.1.2 | glnA [WP_039422624_1] | -
Glutaminase | L-Glutamine + H2O → L-Glutamate + Ammonium | cytosol | 6.3.5.5 | pabB [WP_039425989_1] or glsB [WP_039430532_1] | -
Glutamate dehydrogenase  NAD | L-Glutamate + H2O + Nicotinamide adenine dinucleotide → 2-Oxoglutarate + H+ + Nicotinamide adenine dinucleotide - reduced + Ammonium | cytosol | 1.4.1.4 | EA26_RS07635 [WP_039426372_1] | -
Glutamate dehydrogenase (NADP) | L-Glutamate + H2O + Nicotinamide adenine dinucleotide phosphate ⇌ 2-Oxoglutarate + H+ + Nicotinamide adenine dinucleotide phosphate - reduced + Ammonium | cytosol | 1.4.1.4 | gdhA [WP_039423677_1] | -
Glutamate synthase (NADPH) | 2-Oxoglutarate + L-Glutamine + H+ + Nicotinamide adenine dinucleotide phosphate - reduced → 2 L-Glutamate + Nicotinamide adenine dinucleotide phosphate | cytosol | 1.4.1.13 | (EA26_RS03210 [WP_039424037_1] and gltB [WP_039424039_1]) or (EA26_RS03220 [WP_039424042_1] and gltB [WP_039424045_1]) or (gltB [WP_039424045_1] and WP_039431604.1) | -

Genes: glnA, EA26_RS07635, gdhA, pabB, glsB, ansA, EA26_RS03210, gltB, EA26_RS03220, WP_039431604.1

Subsystem: Glutamate metabolism